Organism: Monascus purpureus. Proteins placed by automatic annotation (unreviewed entries).

Sub-pathway: acetoacetate from (S)-3-hydroxy-3-methylglutaryl-CoA
Step 1 of 1: hydroxymethylglutaryl-CoA lyase (EC 4.1.3.4). Genes: MPDQ_004922 (A0A507QL89), MPDQ_004678 (A0A507R1Q3)
  (3S)-3-hydroxy-3-methylglutaryl-CoA = acetoacetate + acetyl-CoA [RHEA:24404]

Pathway: (S)-3-hydroxy-3-methylglutaryl-CoA degradation (metabolic intermediate metabolism) in Monascus purpureus.
